Organism: Sorghum bicolor
Source: MapMan bin assignment (PLAZA 5.0)

Genes assigned to this bin (2):
- LOC8085922 (60S ribosomal protein L13a-4)
- LOC8067456 (60S ribosomal protein L13a-4)

MapMan bin: Protein biosynthesis > ribosome biogenesis > large ribosomal subunit (LSU) > LSU proteome > component RPL13a
Identifier: 17.1.2.1.14
Parent bin: Protein biosynthesis > ribosome biogenesis > large ribosomal subunit (LSU) > LSU proteome
